Fructose and mannose metabolism in Micromonospora rhizosphaerae DSM 45431
Subsystem of EMBL GEMs Micromonospora rhizosphaerae DSM 45431, a genome-scale metabolic model of Micromonospora rhizosphaerae DSM 45431. It holds 4 reactions and 6 genes.
The model file names no subsystems; reactions are grouped by the subsystem or pathway that their identifiers have in BiGG, VMH, KEGG or MetaCyc, so a group may be only a fragment of its pathway.

1. D Fructose 1 phosphate D glyceraldehyde 3 phosphate lyase, EC 4.1.2.13
   D-Fructose 1-phosphate <=> Dihydroxyacetone phosphate + D-Glyceraldehyde  (cytosol)
   Genes: WP_091342180.1

2. Mannose 1 phosphate guanylyltransferase, EC 2.7.7.13
   GTP + H+ + D-Mannose 1-phosphate => GDP-D-mannose + Diphosphate  (cytosol)
   Genes: WP_091336655.1 or WP_091346312.1

3. L-rhamnose transport via proton symport
   H+ [extracellular space] + L-Rhamnose [extracellular space] => H+ [cytosol] + L-Rhamnose [cytosol]

4. D sorbitol dehydrogenase  D fructose producing, EC 1.1.1.15
   NAD+ + D-Sorbitol => D-Fructose + H+ + NADH  (cytosol)
   Genes: WP_091342768.1 or WP_091343601.1 or WP_091345612.1